Pathway: Propanoate metabolism - Pelosinus sp. UFO1
KEGG pathway puf00640
Organism: Pelosinus sp. UFO1 (Prokaryotes > Bacteria > other Bacillota > Pelosinus)
The steps and any description are KEGG's general ones. This genome's genes are matched to them by orthology.
Class: Metabolism > Carbohydrate metabolism

Propanoyl-CoA metabolism, propanoyl-CoA => succinyl-CoA (module M00741, partly present):
1. Propanoyl-CoA => (S)-Methylmalonyl-CoA. Reaction R01859. No gene is listed for this step.
2. (S)-Methylmalonyl-CoA <=> (R)-Methylmalonyl-CoA. (R)-Methylmalonyl-CoA <=> (S)-Methylmalonyl-CoA (R02765, EC 5.1.99.1). Catalysed by methylmalonyl-CoA/ethylmalonyl-CoA epimerase: UFO1_2959, UFO1_3041.
3. (R)-Methylmalonyl-CoA <=> Succinyl-CoA (R00833, EC 5.4.99.2). Catalysed by methylmalonyl-CoA mutase, N-terminal domain: UFO1_2962, UFO1_3044; methylmalonyl-CoA mutase, C-terminal domain: UFO1_2961, UFO1_3043.

Further reactions:
- Propanoyl-CoA <=> Propenoyl-CoA. Electron-transferring flavoprotein + Propanoyl-CoA <=> Reduced electron-transferring flavoprotein + Propenoyl-CoA (R04432, EC 1.3.8.1). Catalysed by butyryl-CoA dehydrogenase: UFO1_3172, UFO1_3313.
- 3-Oxopropanoate => Acetyl-CoA. 3-Oxopropanoate + CoA + NAD+ <=> Acetyl-CoA + CO2 + NADH + H+ (R00705, EC 1.2.1.18, 1.2.1.27). Catalysed by malonate-semialdehyde dehydrogenase (acetylating) / methylmalonate-semialdehyde dehydrogenase: UFO1_3175.
- 3-Oxopropanoate => Acetyl-CoA. 3-Oxopropanoate + CoA + NADP+ <=> Acetyl-CoA + CO2 + NADPH + H+ (R00706, EC 1.2.1.18). Catalysed by malonate-semialdehyde dehydrogenase (acetylating) / methylmalonate-semialdehyde dehydrogenase: UFO1_3175.
- Propanoyl phosphate <=> Propanoyl-CoA. Propanoyl-CoA + Orthophosphate <=> Propanoyl phosphate + CoA (R00921, EC 2.3.1.8). Catalysed by phosphate acetyltransferase: UFO1_3367, UFO1_4039; putative phosphotransacetylase: UFO1_1122, UFO1_2348.
- 2-Oxobutanoate <=> Propanoyl-CoA. 2-Oxobutanoate + CoA <=> Propanoyl-CoA + Formate (R06987, EC 2.3.1.54). Catalysed by formate C-acetyltransferase: UFO1_0431.
- Enzyme N6-(dihydrolipoyl)lysine => Enzyme N6-(lipoyl)lysine. Enzyme N6-(dihydrolipoyl)lysine + NAD+ <=> Enzyme N6-(lipoyl)lysine + NADH + H+ (R07618, EC 1.8.1.4). Catalysed by dihydrolipoyl dehydrogenase: UFO1_2006.
- Propanoate <=> Propanoyl phosphate. ATP + Propanoate <=> ADP + Propanoyl phosphate (R01353, EC 2.7.2.1). Catalysed by acetate kinase: UFO1_2057.
- Propenoyl-CoA => Propanoyl-CoA. Propanoyl-CoA + NADP+ <=> Propenoyl-CoA + NADPH + H+ (R00919, EC 1.3.1.-). Catalysed by acrylyl-CoA reductase (NADPH): UFO1_3593.
- beta-Alanine <=> 3-Oxopropanoate. beta-Alanine + 2-Oxoglutarate <=> 3-Oxopropanoate + L-Glutamate (R00908, EC 2.6.1.19). Catalysed by 4-aminobutyrate aminotransferase / (S)-3-amino-2-methylpropionate transaminase / 5-aminovalerate transaminase: UFO1_0836, UFO1_1557.
- Acetyl-CoA => Malonyl-CoA. ATP + Acetyl-CoA + HCO3- <=> ADP + Orthophosphate + Malonyl-CoA (R00742, EC 6.4.1.2). Catalysed by acetyl-CoA carboxylase, biotin carboxylase subunit: UFO1_2729, UFO1_4066; acetyl-CoA carboxylase biotin carboxyl carrier protein: UFO1_2732.
- (S)-Methylmalonyl-CoA => Propanoyl-CoA. (S)-Methylmalonyl-CoA <=> Propanoyl-CoA + CO2 (R00923, EC 4.1.1.-). Catalysed by methylmalonyl-CoA decarboxylase: UFO1_4601.
- (S)-Methylmalonate semialdehyde => Propanoyl-CoA. (S)-Methylmalonate semialdehyde + CoA + NAD+ <=> Propanoyl-CoA + CO2 + NADH + H+ (R00935, EC 1.2.1.27). Catalysed by malonate-semialdehyde dehydrogenase (acetylating) / methylmalonate-semialdehyde dehydrogenase: UFO1_3175.
- Glycerone phosphate => Methylglyoxal. Glycerone phosphate <=> Methylglyoxal + Orthophosphate (R01016, EC 4.2.3.3). Catalysed by methylglyoxal synthase: UFO1_4446.
- Methylglyoxal => Hydroxyacetone. Methylglyoxal + NADPH + H+ <=> Hydroxyacetone + NADP+ (R02528, EC 1.1.1.-). Catalysed by NADP-dependent alcohol dehydrogenase: UFO1_0301.
- Hydroxyacetone => Propane-1,2-diol. Propane-1,2-diol + NAD+ <=> Hydroxyacetone + NADH + H+ (R10717, EC 1.1.1.6). Catalysed by glycerol dehydrogenase: UFO1_1436.
- Propane-1,2-diol <=> (S)-Lactaldehyde. Propane-1,2-diol + NAD+ <=> (S)-Lactaldehyde + NADH + H+ (R02257, EC 1.1.1.77). Catalysed by lactaldehyde reductase: UFO1_0900.
- (S)-Lactaldehyde <=> Methylglyoxal. (S)-Lactaldehyde + NADP+ <=> Methylglyoxal + NADPH + H+ (R02260, EC 1.1.1.283). Catalysed by methylglyoxal/glyoxal reductase: UFO1_0239.
- (S)-Lactaldehyde <=> Methylglyoxal. (S)-Lactaldehyde + NAD+ <=> Methylglyoxal + NADH + H+ (R10715, EC 1.1.1.6). Catalysed by glycerol dehydrogenase: UFO1_1436.
- Propane-1,2-diol => Propanal. Propane-1,2-diol <=> Propanal + H2O (R02376, EC 4.2.1.28). Catalysed by propanediol dehydratase large subunit: UFO1_1115; propanediol dehydratase medium subunit: UFO1_1116; propanediol dehydratase small subunit: UFO1_1117.
- Propanal => Propanoyl-CoA. Propanal + NAD+ + CoA <=> Propanoyl-CoA + NADH + H+ (R09097, EC 1.2.1.87). Catalysed by propionaldehyde dehydrogenase: UFO1_1126.

Other genes on the map:
- UFO1_3173: coenzyme
- UFO1_3315: coenzyme
